# RNA processing > pre-RNA splicing > U2-type-intron-specific major spliceosome > U1/U2/U4/U5-associated Sm accessory ribonucleoprotein complex

Organism: Zea mays
Source: MapMan bin assignment (MapMan store resource 537)

RNA processing > pre-RNA splicing > U2-type-intron-specific major spliceosome > U1/U2/U4/U5-associated Sm accessory ribonucleoprotein complex > component Sm-B (2):
LOC100282140 LOC100272538

RNA processing > pre-RNA splicing > U2-type-intron-specific major spliceosome > U1/U2/U4/U5-associated Sm accessory ribonucleoprotein complex > component Sm-D1 (2):
LOC100281963 LOC100286216

RNA processing > pre-RNA splicing > U2-type-intron-specific major spliceosome > U1/U2/U4/U5-associated Sm accessory ribonucleoprotein complex > component Sm-D2 (2):
- LOC100193106 (uncharacterized LOC100193106)
- LOC100193568 (uncharacterized LOC100193568)

RNA processing > pre-RNA splicing > U2-type-intron-specific major spliceosome > U1/U2/U4/U5-associated Sm accessory ribonucleoprotein complex > component Sm-D3 (3):
LOC100284316 LOC100285722 LOC103633373

RNA processing > pre-RNA splicing > U2-type-intron-specific major spliceosome > U1/U2/U4/U5-associated Sm accessory ribonucleoprotein complex > component Sm-E (3):
- LOC100282045 (small nuclear ribonucleoprotein E)
- Zm00001d023900
- LOC103649582 (small nuclear ribonucleoprotein E-like)

RNA processing > pre-RNA splicing > U2-type-intron-specific major spliceosome > U1/U2/U4/U5-associated Sm accessory ribonucleoprotein complex > component Sm-F (2):
LOC100284147, LOC100285502

RNA processing > pre-RNA splicing > U2-type-intron-specific major spliceosome > U1/U2/U4/U5-associated Sm accessory ribonucleoprotein complex > component Sm-G (5):
LOC100193784, LOC100282336, LOC103630231, LOC103654351, LOC109943612

Identifier: 16.1.1.6
Parent bin: RNA processing > pre-RNA splicing > U2-type-intron-specific major spliceosome
Child terms with annotated genes: RNA processing > pre-RNA splicing > U2-type-intron-specific major spliceosome > U1/U2/U4/U5-associated Sm accessory ribonucleoprotein complex > component Sm-B (2); RNA processing > pre-RNA splicing > U2-type-intron-specific major spliceosome > U1/U2/U4/U5-associated Sm accessory ribonucleoprotein complex > component Sm-D1 (2); RNA processing > pre-RNA splicing > U2-type-intron-specific major spliceosome > U1/U2/U4/U5-associated Sm accessory ribonucleoprotein complex > component Sm-D2 (2); RNA processing > pre-RNA splicing > U2-type-intron-specific major spliceosome > U1/U2/U4/U5-associated Sm accessory ribonucleoprotein complex > component Sm-D3 (3); RNA processing > pre-RNA splicing > U2-type-intron-specific major spliceosome > U1/U2/U4/U5-associated Sm accessory ribonucleoprotein complex > component Sm-E (3); RNA processing > pre-RNA splicing > U2-type-intron-specific major spliceosome > U1/U2/U4/U5-associated Sm accessory ribonucleoprotein complex > component Sm-F (2); RNA processing > pre-RNA splicing > U2-type-intron-specific major spliceosome > U1/U2/U4/U5-associated Sm accessory ribonucleoprotein complex > component Sm-G (5)
